Heme O biosynthesis in Streptomyces acidicola

Class: Porphyrin-containing compound metabolism. Proteins placed by automatic annotation (unreviewed entries).

Sub-pathway: heme O from protoheme
Step 1 of 1: heme o synthase (EC 2.5.1.141). Genes: ctaB (FPZ41_25510, A0A5N8WWH1)
  heme b + (2E,6E)-farnesyl diphosphate + H2O = Fe(II)-heme o + diphosphate [RHEA:28070]
